Thiamine diphosphate biosynthesis in Marinobacterium iners DSM 11526

Class: Cofactor biosynthesis. Proteins placed by automatic annotation (unreviewed entries).

Sub-pathway: thiamine phosphate from 4-amino-2-methyl-5-diphosphomethylpyrimidine and 4-methyl-5-(2-phosphoethyl)-thiazole
Step 1 of 1: thiamine phosphate synthase (EC 2.5.1.3). Genes: thiE (SAMN02745729_1179, A0A1H4GIV9)
  2-[(2R,5Z)-2-carboxy-4-methylthiazol-5(2H)-ylidene]ethyl phosphate + 4-amino-2-methyl-5-(diphosphooxymethyl)pyrimidine + 2 H(+) = thiamine phosphate + CO2 + diphosphate [RHEA:47844]
  4-methyl-5-(2-phosphooxyethyl)-thiazole + 4-amino-2-methyl-5-(diphosphooxymethyl)pyrimidine + H(+) = thiamine phosphate + diphosphate [RHEA:22328]
  2-(2-carboxy-4-methylthiazol-5-yl)ethyl phosphate + 4-amino-2-methyl-5-(diphosphooxymethyl)pyrimidine + 2 H(+) = thiamine phosphate + CO2 + diphosphate [RHEA:47848]

Sub-pathway: thiamine diphosphate from thiamine phosphate
Step 1 of 1: thiamine-phosphate kinase (EC 2.7.4.16). Genes: thiL (SAMN02745729_10957, A0A1H4ET00)
  thiamine phosphate + ATP = thiamine diphosphate + ADP [RHEA:15913]

Not placed at a step:
Member: tRNA uracil 4-sulfurtransferase (EC 2.8.1.4). Genes: thiI (SAMN02745729_12817, A0A1H4H4Y2)
  [ThiI sulfur-carrier protein]-S-sulfanyl-L-cysteine + a uridine in tRNA + 2 reduced [2Fe-2S]-[ferredoxin] + ATP + H(+) = [ThiI sulfur-carrier protein]-L-cysteine + a 4-thiouridine in tRNA + 2 oxidized [2Fe-2S]-[ferredoxin] + AMP + diphosphate [RHEA:24176]
  [ThiS sulfur-carrier protein]-C-terminal Gly-Gly-AMP + S-sulfanyl-L-cysteinyl-[cysteine desulfurase] + AH2 = [ThiS sulfur-carrier protein]-C-terminal-Gly-aminoethanethioate + L-cysteinyl-[cysteine desulfurase] + A + AMP + 2 H(+) [RHEA:43340]
Member: phosphomethylpyrimidine synthase (EC 4.1.99.17). Genes: thiC (SAMN02745729_12117, A0A1H4GWY6)
  5-amino-1-(5-phospho-beta-D-ribosyl)imidazole + S-adenosyl-L-methionine = 4-amino-2-methyl-5-(phosphooxymethyl)pyrimidine + CO + 5'-deoxyadenosine + formate + L-methionine + 3 H(+) [RHEA:24840]
Member: thiazole synthase (EC 2.8.1.10). Genes: thiG (SAMN02745729_106132, A0A1H4DK82)
  [ThiS sulfur-carrier protein]-C-terminal-Gly-aminoethanethioate + 2-iminoacetate + 1-deoxy-D-xylulose 5-phosphate = [ThiS sulfur-carrier protein]-C-terminal Gly-Gly + 2-[(2R,5Z)-2-carboxy-4-methylthiazol-5(2H)-ylidene]ethyl phosphate + 2 H2O + H(+) [RHEA:26297]
Member: aminopyrimidine aminohydrolase (EC 3.5.99.2). Genes: SAMN02745729_12116 (A0A1H4GWX7), SAMN02745729_12115 (A0A1H4GY08)
  4-amino-5-aminomethyl-2-methylpyrimidine + H2O = 4-amino-5-hydroxymethyl-2-methylpyrimidine + NH4(+) [RHEA:31799]
  thiamine + H2O = 5-(2-hydroxyethyl)-4-methylthiazole + 4-amino-5-hydroxymethyl-2-methylpyrimidine + H(+) [RHEA:17509]
Other members. Genes: SAMN02745729_107159 (A0A1H4E5N0), SAMN02745729_12111 (A0A1H4GWT6)
